S-adenosyl-L-methionine biosynthesis in Limosa lapponica baueri

Class: Amino-acid biosynthesis. Proteins placed by automatic annotation (unreviewed entries).

Sub-pathway: S-adenosyl-L-methionine from L-methionine
Step 1 of 1: methionine adenosyltransferase (EC 2.5.1.6). Genes: llap_2103 (A0A2I0UND0)
  L-methionine + ATP + H2O = S-adenosyl-L-methionine + phosphate + diphosphate [RHEA:21080]

Not placed at a step:
Other members. Genes: llap_14409 (A0A2I0TNA5)
